# Glycine, serine and threonine metabolism - Desulfomicrobium baculatum
KEGG pathway dba00260
Organism: Desulfomicrobium baculatum (Prokaryotes > Bacteria > Thermodesulfobacteriota > Desulfomicrobium)
Projected from a reference pathway through KEGG orthologs, so not all of it need apply to this organism.
Class: Metabolism > Amino acid metabolism

[Betaine biosynthesis, choline => betaine (module M00555, complete in this genome)]
1. Choline => Betaine aldehyde. Choline + Acceptor <=> Betaine aldehyde + Reduced acceptor (R01025, EC 1.1.99.1). Catalysed by choline dehydrogenase: Dbac_2822.
2. Betaine aldehyde => Betaine. Betaine aldehyde + NAD+ + H2O <=> Betaine + NADH + 2 H+ (R02565, EC 1.2.1.8). Catalysed by betaine-aldehyde dehydrogenase: Dbac_2823. Alternatively: Betaine aldehyde + NADP+ + H2O <=> Betaine + NADPH + 2 H+ (R02566, EC 1.2.1.8). Catalysed by betaine-aldehyde dehydrogenase: Dbac_2823.

[Glycine cleavage system (module M00621, complete in this genome)]
1. Glycine + Lipoylprotein <=> [Protein]-S8-aminomethyldihydrolipoyllysine + CO2 (R03425, EC 1.4.4.2). Catalysed by glycine cleavage system P protein (glycine dehydrogenase) subunit 1: Dbac_1106; glycine cleavage system P protein (glycine dehydrogenase) subunit 2: Dbac_1105.
2. [Protein]-S8-aminomethyldihydrolipoyllysine + Tetrahydrofolate <=> Dihydrolipoylprotein + 5,10-Methylenetetrahydrofolate + Ammonia (R04125, EC 2.1.2.10). Catalysed by glycine cleavage system T protein (aminomethyltransferase): Dbac_0662.
3. Dihydrolipoylprotein => Lipoylprotein. Dihydrolipoylprotein + NAD+ <=> Lipoylprotein + NADH + H+ (R03815, EC 1.8.1.4). Catalysed by dihydrolipoyl dehydrogenase: Dbac_0562.
4. From the substrate of step 2: Glycine + Tetrahydrofolate => Ammonia + 5,10-Methylenetetrahydrofolate. Glycine + Tetrahydrofolate + NAD+ <=> 5,10-Methylenetetrahydrofolate + Ammonia + CO2 + NADH + H+ (R01221, EC 1.4.1.27). Catalysed by glycine cleavage system P protein (glycine dehydrogenase) subunit 1: Dbac_1106; glycine cleavage system P protein (glycine dehydrogenase) subunit 2: Dbac_1105; dihydrolipoyl dehydrogenase: Dbac_0562; glycine cleavage system T protein (aminomethyltransferase): Dbac_0662; glycine cleavage system H protein: Dbac_1107.

[Threonine biosynthesis, aspartate => homoserine => threonine (module M00018, partly present)]
1. L-Aspartate => 4-Phospho-L-aspartate. ATP + L-Aspartate <=> ADP + 4-Phospho-L-aspartate (R00480, EC 2.7.2.4). Catalysed by aspartate kinase: Dbac_1347, Dbac_0700.
2. 4-Phospho-L-aspartate => L-Aspartate 4-semialdehyde. L-Aspartate 4-semialdehyde + Orthophosphate + NADP+ <=> 4-Phospho-L-aspartate + NADPH + H+ (R02291, EC 1.2.1.11). Catalysed by aspartate-semialdehyde dehydrogenase: Dbac_1757.
3. L-Aspartate 4-semialdehyde <=> L-Homoserine. L-Homoserine + NAD+ <=> L-Aspartate 4-semialdehyde + NADH + H+ (R01773, EC 1.1.1.3). Catalysed by homoserine dehydrogenase: Dbac_3388. Alternatively: L-Homoserine + NADP+ <=> L-Aspartate 4-semialdehyde + NADPH + H+ (R01775, EC 1.1.1.3). Catalysed by homoserine dehydrogenase: Dbac_3388.
4. L-Homoserine => O-Phospho-L-homoserine. Reaction R01771. No gene is listed for this step.
5. O-Phospho-L-homoserine => L-Threonine. O-Phospho-L-homoserine + H2O <=> L-Threonine + Orthophosphate (R01466, EC 4.2.3.1). Catalysed by threonine synthase: Dbac_3375.

[Further reactions]
  Glycine <=> L-Serine. 5,10-Methylenetetrahydrofolate + Glycine + H2O <=> Tetrahydrofolate + L-Serine (R00945, EC 2.1.2.1). Catalysed by glycine hydroxymethyltransferase: Dbac_0064.
  L-Serine => Pyruvate. L-Serine <=> Pyruvate + Ammonia (R00220, EC 4.3.1.17). Catalysed by L-serine dehydratase: Dbac_0917.
  O-Phospho-L-serine => L-Serine. O-Phospho-L-serine + H2O <=> L-Serine + Orthophosphate (R00582, EC 3.1.3.3). Catalysed by phosphoserine phosphatase: Dbac_3017.
  Glycine <=> L-2-Amino-3-oxobutanoic acid. Acetyl-CoA + Glycine <=> CoA + L-2-Amino-3-oxobutanoic acid (R00371, EC 2.3.1.29). Catalysed by glycine C-acetyltransferase: Dbac_2687.
  L-Threonine => L-2-Amino-3-oxobutanoic acid. L-Threonine + NAD+ <=> L-2-Amino-3-oxobutanoic acid + NADH + H+ (R01465, EC 1.1.1.103). Catalysed by threonine 3-dehydrogenase: Dbac_2686.
  L-Serine => Phosphatidylserine. CDP-diacylglycerol + L-Serine <=> CMP + Phosphatidylserine (R01800, EC 2.7.8.8). Catalysed by CDP-diacylglycerol---serine O-phosphatidyltransferase: Dbac_1744.
  L-Serine => L-Tryptophan. L-Serine + Indoleglycerol phosphate <=> L-Tryptophan + D-Glyceraldehyde 3-phosphate + H2O (R02722, EC 4.2.1.20). Catalysed by tryptophan synthase alpha chain: Dbac_2818; tryptophan synthase beta chain: Dbac_0961, Dbac_2817.
  2-Phospho-D-glycerate <=> 3-Phospho-D-glycerate (R01518, EC 5.4.2.12). Catalysed by 2,3-bisphosphoglycerate-independent phosphoglycerate mutase: Dbac_0799; 2,3-bisphosphoglycerate-independent phosphoglycerate mutase: Dbac_3387.

[Modules complete in this genome]
  Betaine biosynthesis, choline => betaine (M00555)
  Glycine cleavage system (M00621)
